One subsystem of EMBL GEMs Asanoa ishikariensis DSM 44718, a genome-scale metabolic model of Asanoa ishikariensis DSM 44718: 4 reactions and 9 genes.
The model file names no subsystems; reactions are grouped by the subsystem or pathway that their identifiers have in BiGG, VMH, KEGG or MetaCyc, so a group may be only a fragment of its pathway.

reaction | equation | compartment | EC | gene rule | PMID
Lacaldehyde reductase (R-propane-1,2-diol forming) | H+ + D-Lactaldehyde + Nicotinamide adenine dinucleotide - reduced <=> (R)-Propane-1,2-diol + Nicotinamide adenine dinucleotide | cytosol | 1.1.1.77 | - | -
Methylglyoxal synthase | Dihydroxyacetone phosphate => Methylglyoxal + Phosphate | cytosol | 4.2.3.3 | WP_090787252.1 or WP_090802253.1 (can also be spontaneous) | -
Aldose reductase (methylglyoxal) | H+ + Methylglyoxal + Nicotinamide adenine dinucleotide phosphate - reduced => Acetol + Nicotinamide adenine dinucleotide phosphate | cytosol | 1.1.1.- | WP_090787198.1 or WP_090787608.1 or WP_090801722.1 or WP_090805121.1 | -
Lactoylglutathione lyase | Reduced glutathione + Methylglyoxal => (R)-S-Lactoylglutathione | cytosol | 4.4.1.5 | WP_090799422.1 or WP_090801450.1 or WP_090803452.1 | -

Genes: WP_090787198.1, WP_090787608.1, WP_090801722.1, WP_090805121.1, WP_090799422.1, WP_090801450.1, WP_090803452.1, WP_090787252.1, WP_090802253.1

Subsystem: Methylglyoxal Metabolism